1,2-propanediol degradation in Mesobacillus zeae

Class: Polyol metabolism. Proteins placed by automatic annotation (unreviewed entries).

Member: phosphate propanoyltransferase (EC 2.3.1.222). Genes: pduL (D1970_13290, A0A398B4B2), pduL (D1970_07375, A0A398B8A0)
  propanoyl-CoA + phosphate = propanoyl phosphate + CoA [RHEA:28046]
